L-homocysteine biosynthesis in Natronobacterium lacisalsi AJ5

Class: Amino-acid biosynthesis. Proteins placed by automatic annotation (unreviewed entries).

Sub-pathway: L-homocysteine from S-adenosyl-L-homocysteine
Step 1 of 1: adenosylhomocysteinase (EC 3.13.2.1). Genes: ahcY (C445_08447, M0LLS5)
  S-adenosyl-L-homocysteine + H2O = L-homocysteine + adenosine [RHEA:21708]
